Organism: Tripterygium wilfordii
Source: MapMan bin assignment (PLAZA 5.0)

Genes assigned to this bin (5):
TWI09G0086 TWI23G0971 TWI53G1335 TWI73G1048 TWI73G1058

MapMan bin: Protein modification > targeting peptide maturation > endomembrane system > SPC endoplasmic signal peptidase complex > component SPCs2
Identifier: 18.11.1.1.3
Parent bin: Protein modification > targeting peptide maturation > endomembrane system > SPC endoplasmic signal peptidase complex
